One subsystem of fwgem Scytosiphon promiscuus MALE, a genome-scale metabolic model of Scytosiphon promiscuus: 3 reactions and 2 genes.

1. Chorismate pyruvatemutase
   chorismate <-> prephenate  (cytosol)
   Genes: S_promiscuus_M_contig2_5242_1

2. L-Aspartate:2-oxoglutarate aminotransferase
   L-arogenate + oxaloacetate <-> prephenate + L-aspartate  (cytosol)
   Genes: S_promiscuus_M_contig25_7269_1

3. L-arogenate:2-oxoglutarate aminotransferase
   L-arogenate + 2-oxoglutarate <-> prephenate + L-glutamate  (cytosol)
   Genes: S_promiscuus_M_contig25_7269_1

Genes: S_promiscuus_M_contig2_5242_1, S_promiscuus_M_contig25_7269_1

Subsystem: L-tyrosine biosynthesis III